F511_08375 targets
Dorcoceras hygrometricum, PlantRegMap

Method: promoter scan with the factor's binding motif, no further support

Genes with the motif in their promoter (148):
F511_00420, F511_00466, F511_00749, F511_00782, F511_00866, F511_01038, F511_01380, F511_01493, F511_01539, F511_01675, F511_01848, F511_02014, F511_02558, F511_02622, F511_03593, F511_03645, F511_03859, F511_03877, F511_04044, F511_04093, F511_04455, F511_04962, F511_06043, F511_06070, F511_06157,
F511_06298, F511_06331, F511_06438, F511_06747, F511_06936, F511_07041, F511_07632, F511_07809, F511_08238, F511_08547, F511_09036, F511_09171, F511_09599, F511_09604, F511_09936, F511_10195, F511_10726, F511_10852, F511_11069, F511_12028, F511_12108, F511_12300, F511_12330, F511_12331, F511_13285,
F511_13365, F511_13446, F511_13470, F511_13757, F511_14333, F511_14406, F511_14518, F511_14526, F511_14922, F511_15112, F511_15505, F511_15673, F511_15920, F511_15972, F511_15980, F511_16094, F511_16148, F511_16375, F511_16467, F511_17073, F511_18132, F511_18202, F511_18793, F511_19348, F511_19400,
F511_19599, F511_20488, F511_20668, F511_20808, F511_20878, F511_21111, F511_21588, F511_21596, F511_22396, F511_23051, F511_23318, F511_23720, F511_23801, F511_23940, F511_24410, F511_24864, F511_24942, F511_25121, F511_25421, F511_25991, F511_26135, F511_26308, F511_27727, F511_27999, F511_28444,
F511_29165, F511_29563, F511_29794, F511_30143, F511_30187, F511_30246, F511_30330, F511_30471, F511_30484, F511_31442, F511_31526, F511_31773, F511_31795, F511_31863, F511_32045, F511_32240, F511_32337, F511_32710, F511_34341, F511_35139, F511_35365, F511_35911, F511_35980, F511_36238, F511_37005,
F511_37039, F511_37849, F511_38877, F511_39645, F511_39919, F511_40020, F511_40300, F511_40712, F511_41100, F511_41872, F511_42035, F511_42725, F511_42786, F511_43396, F511_43405, F511_44342, F511_44397, F511_44497, F511_44759, F511_45635, F511_45659, F511_46695, F511_47213
